A KEGG organism pathway
Organism: Mycolicibacterium duvalii (Prokaryotes > Bacteria > Actinomycetota > Mycolicibacterium)
Genes are placed on KEGG's reference pathway by orthology. The organism may not use every step.

## Reaction sequence 1 (genes listed for only part of it)
(1) GTP => 2,5-Diamino-6-(5-phospho-D-ribosylamino)pyrimidin-4(3H)-one. GTP + 4 H2O <=> Formate + 2,5-Diamino-6-(5-phospho-D-ribosylamino)pyrimidin-4(3H)-one + 2 Orthophosphate (R00425, EC 3.5.4.25). Catalysed by 3,4-dihydroxy 2-butanone 4-phosphate synthase / GTP cyclohydrolase II: ribBA (MDUV_16700).
(2) 2,5-Diamino-6-(5-phospho-D-ribosylamino)pyrimidin-4(3H)-one => 5-Amino-6-(5'-phosphoribosylamino)uracil. 2,5-Diamino-6-(5-phospho-D-ribosylamino)pyrimidin-4(3H)-one + H2O <=> 5-Amino-6-(5'-phosphoribosylamino)uracil + Ammonia (R03459, EC 3.5.4.26). Catalysed by diaminohydroxyphosphoribosylaminopyrimidine deaminase / 5-amino-6-(5-phosphoribosylamino)uracil reductase: ribD (MDUV_16750).
(3) 5-Amino-6-(5'-phosphoribosylamino)uracil => 5-Amino-6-(5'-phospho-D-ribitylamino)uracil. 5-Amino-6-(5'-phospho-D-ribitylamino)uracil + NADP+ <=> 5-Amino-6-(5'-phosphoribosylamino)uracil + NADPH + H+ (R03458, EC 1.1.1.193). Catalysed by diaminohydroxyphosphoribosylaminopyrimidine deaminase / 5-amino-6-(5-phosphoribosylamino)uracil reductase: ribD.
(4) 5-Amino-6-(5'-phospho-D-ribitylamino)uracil => 5-Amino-6-(1-D-ribitylamino)uracil. Reaction R07280. No gene is listed for this step.
(5) New starting compound: D-Ribulose 5-phosphate => L-3,4-Dihydroxybutan-2-one 4-phosphate. D-Ribulose 5-phosphate <=> L-3,4-Dihydroxybutan-2-one 4-phosphate + Formate (R07281, EC 4.1.99.12). Catalysed by 3,4-dihydroxy 2-butanone 4-phosphate synthase / GTP cyclohydrolase II: ribBA.
(6) 5-Amino-6-(1-D-ribitylamino)uracil + L-3,4-Dihydroxybutan-2-one 4-phosphate => 6,7-Dimethyl-8-(D-ribityl)lumazine. 5-Amino-6-(1-D-ribitylamino)uracil + L-3,4-Dihydroxybutan-2-one 4-phosphate <=> 6,7-Dimethyl-8-(D-ribityl)lumazine + 2 H2O + Orthophosphate (R04457, EC 2.5.1.78). Catalysed by 6,7-dimethyl-8-ribityllumazine synthase: ribE_1 (MDUV_16690).
(7) 6,7-Dimethyl-8-(D-ribityl)lumazine => Riboflavin. 2 6,7-Dimethyl-8-(D-ribityl)lumazine <=> Riboflavin + 5-Amino-6-(1-D-ribitylamino)uracil (R00066, EC 2.5.1.9). Catalysed by riboflavin synthase: ribE_2 (MDUV_16710).
(8) Riboflavin => FMN. ATP + Riboflavin <=> ADP + FMN (R00549, EC 2.7.1.26). Catalysed by riboflavin kinase / FMN adenylyltransferase: ribF (MDUV_21990).
(9) FMN => FAD. ATP + FMN <=> Diphosphate + FAD (R00161, EC 2.7.7.2). Catalysed by riboflavin kinase / FMN adenylyltransferase: ribF.

## Further reactions
Reduced FMN => Dimethylbenzimidazole. Reduced FMN + Oxygen <=> Dimethylbenzimidazole + D-Erythrose 4-phosphate + H2O (R09083, EC 1.13.11.79). Catalysed by 5,6-dimethylbenzimidazole synthase: MDUV_39870.
FMN => Reduced FMN. Reduced FMN + NADP+ <=> FMN + NADPH + H+ (R05706, EC 1.5.1.38). Catalysed by FMN reductase: MDUV_04310.

## Compounds on the reference map, across all species
FAD; GTP; FMN; D-Ribulose 5-phosphate; Dimethylallyl diphosphate; Riboflavin; Ribitol; Reduced riboflavin; 5-Amino-6-(5'-phosphoribosylamino)uracil; 2,5-Diamino-6-(5-phospho-D-ribosylamino)pyrimidin-4(3H)-one; FADH2; Prenol; Lumichrome; Reduced FMN; Dimethylbenzimidazole; 6,7-Dimethyl-8-(D-ribityl)lumazine; 5-Amino-6-(5'-phospho-D-ribitylamino)uracil; 5-Amino-6-(1-D-ribitylamino)uracil; 7-Hydroxy-6-methyl-8-ribityllumazine; L-3,4-Dihydroxybutan-2-one 4-phosphate; 2-Amino-5-formylamino-6-(5-phospho-D-ribosylamino)pyrimidin-4(3H)-one; 2,5-Diamino-6-(5-phospho-D-ribitylamino)pyrimidin-4(3H)-one; Dimethylallyl phosphate; Prenylated FMNH2

The pathway described above: Riboflavin metabolism - Mycolicibacterium duvalii
KEGG pathway mdu00740
Class: Metabolism > Metabolism of cofactors and vitamins

## Related pathways
Pentose phosphate pathway; Pentose and glucuronate interconversions; Purine metabolism; Porphyrin metabolism; Terpenoid backbone biosynthesis
